TP53 Regulates Transcription of Cell Cycle Genes

Organism: Xenopus tropicalis
Source: Reactome R-XTR-6791312; GO: DNA damage response, signal transduction by p53 class mediator (GO:0030330)

Inferred computationally, by protein orthology, from the curated human pathway; names of forms and residue numbers follow that pathway's proteins.

Part of: Transcriptional Regulation by TP53
Sub-pathways:
- TP53 regulates transcription of additional cell cycle genes whose exact role in the p53 pathway remain uncertain
- TP53 Regulates Transcription of Genes Involved in G1 Cell Cycle Arrest
- TP53 Regulates Transcription of Genes Involved in G2 Cell Cycle Arrest

PMID: 10891498, 17146433, 9780002, 22802528, 14968113, 20531387, 7784094, 9671765, 8944033, 16160013, 16140933, 23236473, 20817677, 7973727, 23485469, 22802529, 9712883, 16772293, 19276069, 12692263, 17719541, 11812999, 8242752, 11896574, 26122615, 12897130, 8242751, 22172947, 18719709, 15574328, 20460379, 9659898, 24096481, 10524633, 20352051, 9184226, 24739573, 11574543, 18337750, 18431400, 15186775, 22252318, 11814693

Genes (sub-pathways included) (26): KIAA1671, aurka, btg2, ccna1, ccna2, ccnb1.2, ccne1, ccne2, cdk1, cdk2, cdkn1a, cdkn1b, cnot1, cnot11, cnot2, cnot3, cnot4, cnot6l, cnot8, e2f7, e2f8, gadd45a, npm1, plk2, tcp10l2, ywhaq